D-glycero-D-manno-heptose 7-phosphate biosynthesis in Leptospirillum ferrooxidans C2-3

Class: Carbohydrate biosynthesis. Proteins placed by automatic annotation (unreviewed entries).

Sub-pathway: D-glycero-alpha-D-manno-heptose 7-phosphate and D-glycero-beta-D-manno-heptose 7-phosphate from sedoheptulose 7-phosphate
Step 1 of 1: D-sedoheptulose-7-phosphate isomerase (EC 5.3.1.28). Genes: gmhA (LFE_2343, I0IRW6)
  2 D-sedoheptulose 7-phosphate = D-glycero-alpha-D-manno-heptose 7-phosphate + D-glycero-beta-D-manno-heptose 7-phosphate [RHEA:27489]
